Organism: Calamus simplicifolius
Source: MapMan bin assignment (PLAZA 5.0)

Genes assigned to this bin (1):
- CALSI_Maker00039701

MapMan bin: RNA processing > organelle machinery > RNA modification > C-to-U RNA editing > PPR-type RNA editing factor activities > RNA editing factor (OTP87)
Identifier: 16.11.3.3.4.28
Parent bin: RNA processing > organelle machinery > RNA modification > C-to-U RNA editing > PPR-type RNA editing factor activities
